L-valine biosynthesis in Pigmentiphaga aceris

Class: Amino-acid biosynthesis. Proteins placed by automatic annotation (unreviewed entries).

Sub-pathway: L-valine from pyruvate
Step 1 of 4: acetolactate synthase (EC 2.2.1.6). Genes: ilvN (FXN63_15505, A0A5C0AXJ9), FXN63_15510 (A0A5C0B3Q8), ilvB (FXN63_16850, A0A5C0B457)
  2 pyruvate + H(+) = (2S)-2-acetolactate + CO2 [RHEA:25249]
Step 2 of 4: ketol-acid reductoisomerase (NADP(+)) (EC 1.1.1.86); ketol-acid reductoisomerase [NAD(P)(+)] (EC 1.1.1.383). Genes: ilvC (FXN63_15500, A0A5C0B396)
  (2R)-2,3-dihydroxy-3-methylbutanoate + NADP(+) = (2S)-2-acetolactate + NADPH + H(+) [RHEA:22068]
  (2R,3R)-2,3-dihydroxy-3-methylpentanoate + NADP(+) = (S)-2-ethyl-2-hydroxy-3-oxobutanoate + NADPH + H(+) [RHEA:13493]
Step 3 of 4: dihydroxy-acid dehydratase (EC 4.2.1.9). Genes: ilvD (FXN63_22795, A0A5C0B137)
  (2R)-2,3-dihydroxy-3-methylbutanoate = 3-methyl-2-oxobutanoate + H2O [RHEA:24809]
  (2R,3R)-2,3-dihydroxy-3-methylpentanoate = (S)-3-methyl-2-oxopentanoate + H2O [RHEA:27694]
Step 3 of 4: dihydroxy-acid dehydratase (EC 4.2.1.9). Genes: ilvD (FXN63_00520, A0A5C0AUY0)
  (2R,3R)-2,3-dihydroxy-3-methylpentanoate = (S)-3-methyl-2-oxopentanoate + H2O [RHEA:27694]
  (2R)-2,3-dihydroxy-3-methylbutanoate = 3-methyl-2-oxobutanoate + H2O [RHEA:24809]
Step 4 of 4: branched-chain-amino-acid transaminase (EC 2.6.1.42). Genes: FXN63_22230 (A0A5C0B4R1)
  L-valine + 2-oxoglutarate = 3-methyl-2-oxobutanoate + L-glutamate [RHEA:24813]
  L-leucine + 2-oxoglutarate = 4-methyl-2-oxopentanoate + L-glutamate [RHEA:18321]
  L-isoleucine + 2-oxoglutarate = (S)-3-methyl-2-oxopentanoate + L-glutamate [RHEA:24801]
